AGORA2 Lachnospiraceae nov ERR2221161: Galactose metabolism
Organism: Lachnospiraceae nov ERR2221161
3 reactions and 4 genes.
Reactions are grouped by the subsystem they have in other AGORA2 strains.

- ATP + D-Galactose => ADP + D-galactopyranose 1-phosphate + H+ in the cytoplasm. Galactokinase (EC 2.7.1.6), encoded by ERR2221161.contigs.RAST.CDS.1506.
- D-galactopyranose 1-phosphate + H+ + UTP <=> Diphosphate + UDP-D-galactose(2-) in the cytoplasm. Galactose-1-Phosphate Uridylyltransferase (EC 2.7.7.10, 2.7.7.64), encoded by ERR2221161.contigs.RAST.CDS.1504.
- UDPglucose <=> UDP-D-galactose(2-) in the cytoplasm. UDPglucose 4-Epimerase (EC 5.1.3.2), encoded by ERR2221161.contigs.RAST.CDS.1505 or ERR2221161.contigs.RAST.CDS.1271.